Biotin biosynthesis in Haloarcula limicola

Class: Cofactor biosynthesis. Proteins placed by automatic annotation (unreviewed entries).

Sub-pathway: biotin from 7,8-diaminononanoate
Step 1 of 2: dethiobiotin synthase (EC 6.3.3.3). Genes: bioD (KTS45_02035, A0A8J7Y6E9)
  (7R,8S)-7,8-diammoniononanoate + CO2 + ATP = (4R,5S)-dethiobiotin + ADP + phosphate + 3 H(+) [RHEA:15805]
Step 2 of 2: biotin synthase (EC 2.8.1.6). Genes: bioB (KTS45_02015, A0A8J8C2D8)
  (4R,5S)-dethiobiotin + (sulfur carrier)-SH + 2 reduced [2Fe-2S]-[ferredoxin] + 2 S-adenosyl-L-methionine = (sulfur carrier)-H + biotin + 2 5'-deoxyadenosine + 2 L-methionine + 2 oxidized [2Fe-2S]-[ferredoxin] [RHEA:22060]

Not placed at a step:
Member: 8-amino-7-oxononanoate carboxylating dehydrogenase (EC 2.6.1.121). Genes: bioU (KTS45_02020, A0A8J8C5P4)
  (8S)-8-amino-7-oxononanoate + L-lysyl-[protein] + NADH + H(+) = N(6)-[(2S,3R)-2-amino-8-carboxyoctan-3-yl]-L-lysyl-[protein] + NAD(+) + H2O [RHEA:63672]
  (8S)-8-amino-7-oxononanoate + L-lysyl-[protein] + NADPH + H(+) = N(6)-[(2S,3R)-2-amino-8-carboxyoctan-3-yl]-L-lysyl-[protein] + NADP(+) + H2O [RHEA:63664]
  N(6)-[(2S,3R)-2-amino-8-carboxyoctan-3-yl]-L-lysyl-[protein] + CO2 + NAD(+) + H2O = (7R,8S)-8-amino-7-(carboxyamino)nonanoate + (S)-2-amino-6-oxohexanoyl-[protein] + NADH + 3 H(+) [RHEA:63676]
  (8S)-8-amino-7-oxononanoate + L-lysyl-[protein] + CO2 = (7R,8S)-8-amino-7-(carboxyamino)nonanoate + (S)-2-amino-6-oxohexanoyl-[protein] + 2 H(+) [RHEA:63660]
  N(6)-[(2S,3R)-2-amino-8-carboxyoctan-3-yl]-L-lysyl-[protein] + CO2 + NADP(+) + H2O = (7R,8S)-8-amino-7-(carboxyamino)nonanoate + (S)-2-amino-6-oxohexanoyl-[protein] + NADPH + 3 H(+) [RHEA:63668]
